Cell cycle - Caulobacter - Pseudochrobactrum algeriensis
KEGG pathway pscq04112
Organism: Pseudochrobactrum algeriensis (Prokaryotes > Bacteria > Alphaproteobacteria > Pseudochrobactrum)
Genes are placed on KEGG's reference pathway by orthology. The organism may not use every step.
Only part of this genome's gene assignments is listed here.
Class: Cellular Processes > Cell growth and death

Cell cycle progression of Caulobacter crescentus is implemented by an elaborate transcriptional regulatory network. During the life cycle, Caulobacter divides asymmetrically producing two distinct cell types with specialized development programs. The sessile stalked cell immediately initiates a new round of division cycle, whereas the motile swarmer cell remains in the G1 phase for a defined interval before differentiating into the stalked cell and entering into the S phase. The division process is centered around three master regulator proteins, DnaA, GcrA, and CtrA. DnaA and GcrA together drive the synthesis of proteins needed to complete DNA replication. CtrA controls the transcription of a diverse group of genes, which are required for essential morphological, metabolic, and cell cycle events.

Genes
* lon (KHQ08_08445): ATP-dependent Lon protease [K01338; EC 3.4.21.53]
* dnaA (KHQ08_01980): chromosomal replication initiator protein [K02313]
* murG (KHQ08_11865): UDP-N-acetylglucosamine--N-acetylmuramyl-(pentapeptide) pyrophosphoryl-undecaprenol N-acetylglucosamine transferase [K02563; EC 2.4.1.227]
* KHQ08_07615: Flp family type IVb pilin [K02651]
* KHQ08_07620: Flp family type IVb pilin [K02651]
* ftsZ (KHQ08_11835): cell division protein FtsZ [K03531]
* clpX (KHQ08_08440): ATP-dependent Clp protease ATP-binding subunit ClpX [K03544]
* ftsW (KHQ08_11870): putative lipid II flippase FtsW [K03588; EC 2.4.99.28]
* ftsA (KHQ08_11840): cell division protein FtsA [K03590]
* rseP (KHQ08_08240): regulator of sigma E protease [K11749; EC 3.4.24.-]
* KHQ08_12470: histidine phosphotransferase [K13588]
